Organism: Oryza sativa Japonica Group
Source: MapMan bin assignment (MapMan store resource 541)

Genes assigned to this bin (3):
- LOC4338679 (RNA polymerase II C-terminal domain phosphatase-like 4)
- LOC107275373 (RNA polymerase II C-terminal domain phosphatase-like 5)
- LOC4350606 (RNA polymerase II C-terminal domain phosphatase-like 3)

MapMan bin: Protein modification > phosphorylation > protein aspartate phosphatase superfamily > FCP phosphatase families > subcluster H/CPL3-4 phosphatase
Identifier: 18.4.26.1.6
Parent bin: Protein modification > phosphorylation > protein aspartate phosphatase superfamily > FCP phosphatase families
